Path2Models BMID000000141102: Methane metabolism
Organism: Pelotomaculum thermopropionicum (strain DSM 13744 / JCM 10971 / SI)
23 reactions and 35 genes.
The model assigns no subsystems; reactions are grouped by the KEGG pathway of their KEGG reaction, so a group may be only a fragment of its pathway. Arrows are two-way because the pipeline did not curate directions.

1. D-fructose-1,6-bisphosphate D-glyceraldehyde-3-phosphate-lyase (glycerone-phosphate-forming) (MNXR2184_i), EC 4.1.2.13
   D-fructofuranose 1,6-bisphosphate(4-) ⇌ D-glyceraldehyde 3-phosphate + glycerone phosphate  (intracellular)
   Genes: PTH_0932 or PTH_2838

2. ATP:D-fructose-6-phosphate 1-phosphotransferase (MNXR39694_i), EC 2.7.1.11
   H(+) + D-fructofuranose 1,6-bisphosphate(4-) + ADP ⇌ ATP + beta-D-fructofuranose 6-phosphate(2-)  (intracellular)
   Genes: PTH_1386 or PTH_2215 or PTH_0932

3. D-Fructose-1,6-bisphosphate 1-phosphohydrolase (MNXR39683_i), EC 3.1.3.11
   H2O + D-fructofuranose 1,6-bisphosphate(4-) ⇌ beta-D-fructofuranose 6-phosphate(2-) + phosphate  (intracellular)
   Genes: PTH_0932 or PTH_1386 or PTH_2215

4. Acetate:CoA ligase (AMP-forming) (MNXR453_i), EC 6.2.1.1
   diphosphate(3-) + AMP + acetyl-CoA(4-) ⇌ CoA + acetate + ATP  (intracellular)
   Genes: PTH_2131

5. Hydrogen:Coenzyme F420 oxidoreductase (MNXR55332_i), EC 1.12.98.1
   H(+) + reduced coenzyme F420 ⇌ H(+) + coenzyme gamma-F420-2(4-) + H2  (intracellular)
   Genes: PTH_1492

6. Coenzyme B:coenzyme M:methanophenazine oxidoreductase (MNXR36055_i), EC 1.8.98.1
   methanophenazine + coenzyme M + Coenzyme B ⇌ CoM-S-S-CoB(4-) + dihydromethanophenazine  (intracellular)
   Genes: PTH_1410 or PTH_1412 or PTH_1413

7. (2R)-O-phospho-3-sulfolactate sulfo-lyase (MNXR4482_i), EC 4.4.1.19
   (2R)-2-O-phosphonato-3-sulfonatolactate(4-) ⇌ phosphoenolpyruvate + HSO(3)(-)  (intracellular)
   Genes: PTH_1816

8. 2-phospho-D-glycerate hydro-lyase (phosphoenolpyruvate-forming) (MNXR1898_i), EC 4.2.1.11
   H2O + phosphoenolpyruvate ⇌ 2-phospho-D-glycerate  (intracellular)
   Genes: PTH_2718 or PTH_2719

9. 2-Phospho-D-glycerate 2,3-phosphomutase (MNXR4195_i), EC 5.4.2.1, 5.4.2.4
   3-phospho-D-glycerate ⇌ 2-phospho-D-glycerate  (intracellular)
   Genes: PTH_0689 or PTH_1598 or PTH_2720

10. ATP:pyruvate,water phosphotransferase (MNXR4414_i), EC 2.7.9.2
   H2O + pyruvate + ATP ⇌ 2 H(+) + AMP + phosphoenolpyruvate + phosphate  (intracellular)
   Genes: PTH_2376 or PTH_2377 or PTH_2214

11. phosphate:oxaloacetate carboxy-lyase (adding phosphate;phosphoenolpyruvate-forming) (MNXR4381_i), EC 4.1.1.31
   H(+) + oxaloacetate + phosphate ⇌ CO(2) + H2O + phosphoenolpyruvate  (intracellular)
   Genes: PTH_1008

12. Formate:NAD+ oxidoreductase (MNXR2200_i), EC 1.2.1.2
   formate + NAD(+) ⇌ NADH(2-) + CO(2)  (intracellular)
   Genes: PTH_1711 or PTH_1712 or PTH_1713 or PTH_2645 or PTH_2705

13. carbon-monoxide,water:ferredoxin oxidoreductase (MNXR8397_i), EC 1.2.7.4
   CO(2) + reduced ferredoxin ⇌ oxidized ferredoxin + H2O + carbon monoxide(1+)  (intracellular)
   Genes: PTH_1539 or PTH_1540 or PTH_1579

14. carbon monoxide dehydrogenase/acetyl-CoA synthase (CODH/ACS) (MNXR18594_i), EC 1.2.7.4, 1.2.99.2, 2.1.1.245, 2.3.1.-, 2.3.1.169
   H(+) + acetyl-CoA(4-) + 5,6,7,8-tetrahydromethanopterin(3-) ⇌ CoA + 5-methyl-5,6,7,8-tetrahydromethanopterin + carbon monoxide(1+)  (intracellular)
   Genes: PTH_1001 or PTH_1003 or PTH_1539 or PTH_1540 or PTH_1579

15. pyruvate:ferredoxin 2-oxidoreductase (CoA-acetylating) (MNXR56605_i), EC 1.2.7.-, 1.2.7.1
   H(+) + CO(2) + reduced ferredoxin + acetyl-CoA(4-) ⇌ CoA + oxidized ferredoxin + pyruvate  (intracellular)
   Genes: PTH_2436 or PTH_1369

16. Formylmethanofuran:(acceptor) oxidoreductase (MNXR56435_i), EC 1.2.99.5
   4 H(+) + methanofuranate(4-) + CO(2) + AH2 ⇌ N-formylmethanofuran(5-) + H2O + an oxidized electron acceptor  (intracellular)
   Genes: PTH_1484

17. R08060 (MNXR17801_i), EC 1.2.99.5
   N-formylmethanofuran(5-) + H2O ⇌ methanofuranate(4-) + formate  (intracellular)
   Genes: PTH_1484

18. formate:NADP+ oxidoreductase (MNXR6148_i), EC 1.2.1.2, 1.2.1.43
   formate + NADP(+) ⇌ CO(2) + NADPH  (intracellular)
   Genes: PTH_1711 or PTH_1712 or PTH_1713 or PTH_2645 or PTH_2705

19. (S)-malate:NAD+ oxidoreductase (MNXR3464_i), EC 1.1.1.299, 1.1.1.37, 1.1.1.38
   H(+) + NADH(2-) + oxaloacetate ⇌ NAD(+) + (S)-malate  (intracellular)
   Genes: PTH_1367

20. 3-Phospho-D-glycerate:NAD+ 2-oxidoreductase (MNXR4184_i), EC 1.1.1.95
   H(+) + NADH(2-) + 3-phospho-hydroxypyruvate ⇌ 3-phospho-D-glycerate + NAD(+)  (intracellular)
   Genes: PTH_0012

21. 5,10-Methylenetetrahydrofolate:glycine hydroxymethyltransferase (MNXR2619_i), EC 2.1.2.1
   (6R)-5,10-methylenetetrahydrofolate + H2O + glycine ⇌ L-serine + (6S)-5,6,7,8-tetrahydrofolate  (intracellular)
   Genes: PTH_2824

22. 5,10-methylenetetrahydromethanopterin:glycine hydroxymethyltransferase (MNXR18595_i), EC 2.1.2.-, 2.1.2.1
   H2O + glycine + 5,10-methylenetetrahydromethanopterin(3-) ⇌ L-serine + 5,6,7,8-tetrahydromethanopterin(3-)  (intracellular)
   Genes: PTH_2824

23. L-Serine:glyoxylate aminotransferase (MNXR5465_i), EC 2.6.1.45
   L-serine + glyoxylate ⇌ glycine + 3-hydroxypyruvate  (intracellular)
   Genes: PTH_2824

Genes: PTH_0932, PTH_2838, PTH_2718, PTH_2719, PTH_0689, PTH_1598, PTH_2720, PTH_1386, PTH_2215, PTH_2131, PTH_1367, PTH_0012, PTH_2824, PTH_2376, PTH_2377, PTH_2214, PTH_1711, PTH_1712, PTH_1713, PTH_2645, PTH_2705, PTH_1539, PTH_1540, PTH_1579, PTH_1484, PTH_1492, PTH_1001, PTH_1003, PTH_1410, PTH_1412, PTH_1413, PTH_1816, PTH_2436, PTH_1369, PTH_1008